Pathway: Biosynthesis of various other secondary metabolites - Serratia inhibens
KEGG pathway sply00997
Organism: Serratia inhibens (Prokaryotes > Bacteria > Enterobacteria > Serratia)
The steps and any description are KEGG's general ones. This genome's genes are matched to them by orthology.
Class: Metabolism > Biosynthesis of other secondary metabolites

Paerucumarin biosynthesis, tyrosine => paerucumarin (module M01068, partly present)
1. L-Tyrosine => (2S)-3-(4-Hydroxyphenyl)-2-isocyanopropanoate. L-Tyrosine + D-Ribulose 5-phosphate <=> (2S)-3-(4-Hydroxyphenyl)-2-isocyanopropanoate + Hydroxyacetone + Formaldehyde + Orthophosphate + H2O (R12150, EC 4.1.99.24). Catalysed by L-tyrosine isonitrile synthase: Q5A_003035.
2. (2S)-3-(4-Hydroxyphenyl)-2-isocyanopropanoate => (2E)-3-(4-Hydroxyphenyl)-2-isocyanoprop-2-enoate. (2S)-3-(4-Hydroxyphenyl)-2-isocyanopropanoate + 2-Oxoglutarate + Oxygen <=> (2E)-3-(4-Hydroxyphenyl)-2-isocyanoprop-2-enoate + Succinate + CO2 + H2O (R12081, EC 1.14.20.9). Catalysed by L-tyrosine isonitrile desaturase/decarboxylase: Q5A_003040.
3. (2E)-3-(4-Hydroxyphenyl)-2-isocyanoprop-2-enoate => Paerucumarin. Reaction R12884. No gene is listed for this step.

Further reactions
* L-Lysine => N6-Hydroxy-L-lysine. L-Lysine + Oxygen + NADPH + H+ <=> N6-Hydroxy-L-lysine + NADP+ + H2O (R00448, EC 1.14.13.59). Catalysed by lysine N6-hydroxylase: iucD_1 (Q5A_004125), iucD_2 (Q5A_013040).
* N6-Hydroxy-L-lysine => N6-Acetyl-N6-hydroxy-L-lysine. Acetyl-CoA + N6-Hydroxy-L-lysine <=> CoA + N6-Acetyl-N6-hydroxy-L-lysine (R03168, EC 2.3.1.102). Catalysed by acetyl CoA:N6-hydroxylysine acetyl transferase: iucB (Q5A_004135).
* N6-Acetyl-N6-hydroxy-L-lysine => N2-Citryl-N6-acetyl-N6-hydroxy-L-lysine. Citrate + N6-Acetyl-N6-hydroxy-L-lysine + ATP <=> N2-Citryl-N6-acetyl-N6-hydroxy-L-lysine + AMP + Diphosphate (R10090, EC 6.3.2.38). Catalysed by N2-citryl-N6-acetyl-N6-hydroxylysine synthase: iucA (Q5A_004140).
* N2-Citryl-N6-acetyl-N6-hydroxy-L-lysine => Aerobactin. N2-Citryl-N6-acetyl-N6-hydroxy-L-lysine + N6-Acetyl-N6-hydroxy-L-lysine + ATP <=> Aerobactin + AMP + Diphosphate (R10091, EC 6.3.2.39). Catalysed by aerobactin synthase: iucC (Q5A_004130).
* O-Phospho-L-serine => N-[(2S)-2-Amino-2-carboxyethyl]-L-glutamate. O-Phospho-L-serine + L-Glutamate <=> N-[(2S)-2-Amino-2-carboxyethyl]-L-glutamate + Orthophosphate (R11705, EC 2.5.1.140). Catalysed by N-(2-amino-2-carboxyethyl)-L-glutamate synthase: sbnA_2 (Q5A_016930).

Compounds on the reference map, across all species
Pyruvate; Acetyl-CoA; L-Glutamate; 2-Oxoglutarate; Oxaloacetate; L-Alanine; L-Lysine; L-Aspartate; L-Serine; L-Ornithine; L-Tryptophan; L-Phenylalanine; L-Tyrosine; Malonyl-CoA; D-Fructose 6-phosphate; Anthranilate; Isopentenyl diphosphate; 3-Phospho-D-glycerate; Chorismate; D-Erythrose 4-phosphate; Geranylgeranyl diphosphate; L-Aspartate 4-semialdehyde; trans,trans-Farnesyl diphosphate; D-Ornithine; O-Phospho-L-serine; N6-Hydroxy-L-lysine; L-2,3-Diaminopropanoate; N6-Acetyl-N6-hydroxy-L-lysine; 2-Amino-4-chloro-4-pentenoic acid; Aerobactin; 3-Amino-4-hydroxybenzoate; N2-Citryl-N6-acetyl-N6-hydroxy-L-lysine; 2-Amino-4,5-dihydroxy-6-oxo-7-(phosphooxy)heptanoate; Grixazone B; Cyclooctat-9-en-7-ol; Dihydromonacolin L acid; 3alpha-Hydroxy-3,5-dihydromonacolin L acid; Monacolin L acid; Monacolin J acid; Dihydromonacolin L-[acyl-carrier protein]; (S)-2-Methylbutanoyl-[acp]; Lovastatin acid; N-[(2S)-2-Amino-2-carboxyethyl]-L-glutamate; (2S)-3-(4-Hydroxyphenyl)-2-isocyanopropanoate; (2E)-3-(4-Hydroxyphenyl)-2-isocyanoprop-2-enoate; Cyclooctat-9-ene-5,7-diol; Cyclooctatin; 2-[(L-Alanin-3-ylcarbamoyl)methyl]-2-hydroxybutanedioate; 2-[(2-Aminoethylcarbamoyl)methyl]-2-hydroxybutanedioate; 2-[(L-Alanin-3-ylcarbamoyl)methyl]-3-(2-aminoethylcarbamoyl)-2-hydroxypropanoate; Staphyloferrin B; N5-Citryl-D-ornithine; Staphyloferrin A; 4-Chloro-L-lysine; L-Propargylglycine; gamma-L-Glutamyl-L-propargylglycine; L-gamma-Glutamyl-(3R)-L-beta-ethynylserine; L-beta-Ethynylserine; Cyclo(L-Trp-L-Phe); N-Methyl-cyclo(L-Trp-L-Phe); (-)-Ditryptophenaline; Fumiquinazoline F; Fumiquinazoline F-indoline-2',3'-diol; Fumiquinazoline A; Fumiquinazoline C; Fumiquinazoline D; Paerucumarin

Related pathways
* Glycolysis / Gluconeogenesis; Citrate cycle (TCA cycle); Alanine, aspartate and glutamate metabolism; Glycine, serine and threonine metabolism; Phenylalanine, tyrosine and tryptophan biosynthesis; Terpenoid backbone biosynthesis
